MapMan bin: Protein biosynthesis > translation initiation > mRNA loading > mRNA unwinding factor (eIF4A)
Species: Lonicera japonica
Database: MapMan bin assignment (PLAZA 5.0)
Identifier: 17.4.2.1
Parent bin: Protein biosynthesis > translation initiation > mRNA loading

Genes assigned to this bin (5):
- Lj9A520T92
- Lj7C679T11
- Lj7C679T13
- Lj7A679T88
- Lj5A41T68
